S-adenosyl-L-methionine biosynthesis in Rasamsonia emersonii CBS 393.64

Class: Amino-acid biosynthesis. Proteins placed by automatic annotation (unreviewed entries).

Sub-pathway: S-adenosyl-L-methionine from L-methionine
Step 1 of 1: methionine adenosyltransferase (EC 2.5.1.6). Genes: T310_3544 (A0A0F4YWI9)
  L-methionine + ATP + H2O = S-adenosyl-L-methionine + phosphate + diphosphate [RHEA:21080]

Not placed at a step:
Other members. Genes: T310_5973 (A0A0F4YPJ4)
